Organism: Ceratocystis fimbriata CBS 114723. Proteins placed by automatic annotation (unreviewed entries).

Other members. Genes: serS (CFIMG_008694RA00001, A0A2C5WM34), CFIMG_004939RA (A0A2C5WVY7)

Pathway: selenocysteinyl-tRNA(Sec) biosynthesis (aminoacyl-trna biosynthesis) in Ceratocystis fimbriata CBS 114723.
